GMP biosynthesis in Enterococcus saccharolyticus subsp. saccharolyticus ATCC 43076

Class: Purine metabolism. Proteins placed by automatic annotation (unreviewed entries).

Sub-pathway: GMP from XMP (L-Gln route)
Step 1 of 1: GMP synthase (glutamine-hydrolyzing) (EC 6.3.5.2). Genes: guaA (OMQ_02584, S0J0F1)
  XMP + L-glutamine + ATP + H2O = GMP + L-glutamate + AMP + diphosphate + 2 H(+) [RHEA:11680]
